(R)-mevalonate biosynthesis in Aspergillus mulundensis

Class: Metabolic intermediate biosynthesis. Proteins placed by automatic annotation (unreviewed entries).

Sub-pathway: (R)-mevalonate from acetyl-CoA
Step 3 of 3: hydroxymethylglutaryl-CoA reductase (NADPH) (EC 1.1.1.34). Genes: DSM5745_06182 (A0A3D8RZP3), DSM5745_01239 (A0A3D8T5T1)
  (R)-mevalonate + 2 NADP(+) + CoA = (3S)-3-hydroxy-3-methylglutaryl-CoA + 2 NADPH + 2 H(+) [RHEA:15989]
